Pyridoxal 5'-phosphate salvage in Panicum miliaceum

Class: Cofactor metabolism. Proteins placed by automatic annotation (unreviewed entries).

Sub-pathway: pyridoxal 5'-phosphate from pyridoxamine 5'-phosphate
Step 1 of 1: NAD(P)H-hydrate epimerase (EC 5.1.99.6). Genes: C2845_PM02G16810 (A0A3L6S3F1), C2845_PM01G43720 (A0A3L6TLY9)
  (6R)-NADHX = (6S)-NADHX [RHEA:32215]
  (6R)-NADPHX = (6S)-NADPHX [RHEA:32227]

Not placed at a step:
Other members. Genes: C2845_PM10G15460 (A0A3L6PFI4), C2845_PM02G39820 (A0A3L6S9N9), C2845_PM01G01190 (A0A3L6TTZ1)
